One subsystem of AGORA2 Streptococcus mutans ERR2221288, a genome-scale metabolic model of Streptococcus mutans ERR2221288, version 2.01: 7 reactions and 2 genes.

1. Ferrochelatase, Cytosol
   Fe2+ + Protoporphyrin → 2 H+ + Protoheme  (cytosol)
   Genes: ERR2221288.contigs.RAST.CDS.841

2. glutamate-1-semialdehyde aminotransferase, EC 5.4.3.8
   L-Glutamate 1-semialdehyde ⇌ 5-Amino-4-oxopentanoate  (cytosol)

3. Porphobilinogen Synthase, EC 4.2.1.24
   2 5-Amino-4-oxopentanoate → 2 H2O + H+ + Porphobilinogen  (cytosol)

4. Hydroxymethylbilane Synthase, EC 2.5.1.61, 4.3.1.8
   H2O + 4 Porphobilinogen → Hydroxymethylbilane + 4 Ammonium  (cytosol)

5. Uroporphyrinogen-Iii Synthase, EC 4.2.1.75
   Hydroxymethylbilane → H2O + Uroporphyrinogen III  (cytosol)

6. Uroporphyrinogen Decarboxylase (Uroporphyrinogen Iii), EC 4.1.1.37
   4 H+ + Uroporphyrinogen III → 4 CO2 + Coproporphyrinogen III  (cytosol)

7. Coproporphyrinogen Oxidase (O2 Required), EC 1.3.3.3
   Coproporphyrinogen III + 2 H+ + O2 → 2 CO2 + 2 H2O + Protoporphyrinogen IX  (cytosol)
   Genes: ERR2221288.contigs.RAST.CDS.1597

Subsystem: Heme synthesis